A KEGG organism pathway
Organism: Bos mutus (wild yak) (Eukaryotes > Animals > Mammals > Artiodactyla)
The steps and any description are KEGG's general ones. This genome's genes are matched to them by orthology.

Interactions and regulation (reference wiring, genes placed by orthology):
* Key: -> activation, -| inhibition, => induced expression, =| repressed expression, --- binding, -+- dissociation, ..> indirect effect, -/- lost interaction, ... state change.
* HPSE/HPSE2 ... SDC1
* SDC1 -> MAPK3/MAPK1 (phosphorylation, indirect effect)
* MAPK3/MAPK1 => MMP9; PLAU; PLAUR (indirect effect)
* MMP9 -| SDC1
* ERBB2 -> GRB2
* ERBB2 --- CD44
* CD44 -> VAV1/VAV3/VAV2
* CD44 --- Hyaluronic acid
* VAV1/VAV3/VAV2 -> RAC1
* GRB2 -> HRAS group (HRAS, KRAS, NRAS, RRAS, RRAS2, MRAS, 102278591 [HRAS]) (indirect effect)
* HRAS group -> BRAF/RAF1/ARAF
* BRAF/RAF1/ARAF -> MAP2K1/MAP2K2 (phosphorylation)
* MAP2K1/MAP2K2 -> MAPK3/MAPK1 (phosphorylation)
* SRC -> CTTN/HCLS1 (phosphorylation)
* COL1A1/COL1A2 -> ITGA2/ITGB1
* VTN -> ITGAV/ITGB3
* VTN --- Heparan sulfate
* Heparan sulfate --- ITGA2/ITGB1
* SDC1 -> ITGAV/ITGB3
* CD44 --- CDC42; IQGAP1
* IQGAP1 -> MAPK3/MAPK1
* MAPK3/MAPK1 phosphorylates ELK1 and ESR1
* ESR1 => CCND1
* ELK1 => CCND1
* CDC42 -> PAK1
* PAK1 --- FLNA; TIAM1
* TIAM1 -> RAC1
* RAC1 ..> PAK1
* the complex of CDC42 + IQGAP1 --- ACTG1/ACTB
* FN1 --- Heparan sulfate
* FN1 -> ITGAV/ITGB5
* Binding domain for HGF in heparin/heparan sulfate --- HGF
* HGF -> MET
* MET -> GAB1; GRB2
* BRAF/RAF1/ARAF -> MAPK3/MAPK1 (phosphorylation, indirect effect)
* GAB1 -> PIK3CD group (PIK3CD, PIK3CA, PIK3CB, PIK3R1, PIK3R3, PIK3R2)
* PIK3CD group -> AKT3/AKT2/AKT1 (phosphorylation, indirect effect)
* CD44 -> TIAM1; ARHGEF1; ARHGEF12
* ARHGEF12 -> RHOA
* RHOA -> PLCE1
* PLCE1 ..> ITPR1/ITPR2/ITPR3
* ITPR1/ITPR2/ITPR3 -> CAMK2A group (CAMK2A, CAMK2G, CAMK2D, CAMK2B) (indirect effect)
* CAMK2A group phosphorylates FLNA
* ARHGEF1 --- RHOA
* RHOA --- ROCK1/ROCK2
* ROCK1/ROCK2 ..> ANK1/ANK2/ANK3
* ROCK1/ROCK2 -> GAB1; SLC9A1; PPP1CB group (PPP1CB, PPP1CA, PPP1CC, PPP1R12A, PPP1R12B, PPP1R12C) (phosphorylation)
* ANK1/ANK2/ANK3 --- TIAM1
* FN1 -> ITGA5/ITGB1; SDC2
* SDC2 -> EZR; RDX; MSN
* EZR -> ACTG1/ACTB
* MSN -> ACTG1/ACTB
* RDX -> ACTG1/ACTB
* SDC1 -> WNT1
* WNT1 -> FZD2 group (FZD2, FZD3, FZD4, FZD8, FZD5, FZD6, FZD1, FZD7, FZD10, FZD9)
* FZD2 group -> CTNNB1 (indirect effect)
* CD44 --- ANK1/ANK2/ANK3
* ANK1/ANK2/ANK3 -> ITPR1/ITPR2/ITPR3
* CD44 --- NANOG; TWIST2/TWIST1
* NANOG --- the complex of DDX5 + DROSHA; STAT3
* FN1 --- Binding domain for FGF2 in heparin/heparan sulfate
* FN1 -> SDC4
* Binding domain for FGF2 in heparin/heparan sulfate --- FGF2
* FGF2 -> FGFR1
* FGFR1 -> FRS2; PLCG1/PLCG2
* PLCG1/PLCG2 -> PRKCA/PRKCB/PRKCG (indirect effect)
* FRS2 -> the complex of GRB2 + PTPN11/102265847 [PTPN11] (indirect effect)
* the complex of GRB2 + PTPN11/102265847 [PTPN11] -> SOS2/SOS1
* SOS2/SOS1 -> HRAS group
* HRAS group -> MAPK3/MAPK1 (phosphorylation, indirect effect)
* ITGA5/ITGB1 -> SRC
* SRC -> PTK2
* SDC4 -> PRKCA; NUDT16L1; PXN; PTK2
* the complex of EGFR + CAV1/CAV2/CAV3 ..> CD63/102282640 [CD63]
* Binding domain for FGF2 in heparin/heparan sulfate --- HBEGF
* FGFR1 -> MAPK3/MAPK1 (phosphorylation, indirect effect)
* HBEGF -> EGFR
* EGFR -> MAPK3/MAPK1 (phosphorylation, indirect effect)
* GPC1 -> HBEGF; FGF2
* DCN --- IGF1; EGFR; the complex of TLR2 + TLR4; ERBB2/ERBB3/ERBB4; MET
* DCN -| TGFB1
* IGF1 --- IGF1R
* IGF1R -> PIK3CD group (phosphorylation)
* PIK3CD group -> PDPK1 (indirect effect)
* AKT3/AKT2/AKT1 -> MTOR (indirect effect)
* MTOR -> RPS6KB2/RPS6KB1 (phosphorylation)
* RPS6KB2/RPS6KB1 -> the complex of EIF4B + RPS6
* PDPK1 -> RPS6KB2/RPS6KB1 (indirect effect)
* EGFR -> CASP3; MAPK3/MAPK1 (indirect effect)
* MAPK3/MAPK1 => CDKN1A (indirect effect)
* ERBB2/ERBB3/ERBB4 -| CTNNB1; MYC; HIF1A (indirect effect)
* MYC => TFAP4
* TFAP4 -| CDKN1A
* CTNNB1 => VEGFA
* HIF1A => VEGFA
* the complex of TLR2 + TLR4 => PDCD4; TNF; IL12B (indirect effect)
* MET --- CBL
* CBL -| MYC; CTNNB1; HIF1A (indirect effect)
* CBL => TIMP3; THBS1 (indirect effect)
* THBS1 -| MMP2; MMP9
* MMP2 -| VEGFA
* VEGFA -| KDR
* MMP9 -| VEGFA
* TIMP3 -| MMP2; MMP9
* Heparan sulfate --- WNT1 group (WNT1, WNT2B, WNT2, WNT3A, WNT3, WNT4, WNT5A, WNT5B, WNT6, WNT7A, WNT7B, WNT8A, WNT8B, WNT9A, WNT9B, WNT10B, WNT10A, WNT11, WNT16, 102287042 [WNT7])
* WNT1 group -> FZD2 group
* GPC3 -> IGF2; WNT1 group
* IGF2 -> IGF1R
* IGF1R -> MAPK3/MAPK1 (phosphorylation, indirect effect)
* SHH/IHH --- Heparan sulfate
* SHH/IHH -> GPC3
* SHH/IHH -+- PTCH1
* PTCH1 --- SMO
* LUM -> FASLG
* LUM -| MDM2; TGFB2
* FASLG -> FAS
* TGFB2 -> SMAD2 (phosphorylation, indirect effect)
* MDM2 -| TP53
* HSPG2 -> ITGA2/ITGB1; VEGFA
* HSPG2 ... HSPG2
* ITGA2/ITGB1 -> PTPN6; PRKACB/PRKACA
* PTPN6 -| KDR (dephosphorylation)
* PRKACB/PRKACA -> PTK2 (phosphorylation)
* PTK2 -> MAPK13 group (MAPK13, MAPK14, MAPK12, MAPK11)
* MAPK13 group -> HSPB2 (phosphorylation)
* VEGFA -> KDR
* Heparan sulfate --- VEGFA

Genes:
* WNT2B (102285570): protein Wnt-2b isoform X1 [K00182]
* WNT2 (102288008): protein Wnt-2 [K00182]
* WNT3A (102275609): protein Wnt-3a isoform X2 [K00312]
* WNT3 (102281377): proto-oncogene Wnt-3 [K00312]
* WNT4 (102269858): protein Wnt-4 isoform X1 [K00408]
* WNT5A (102269211): protein Wnt-5a isoform X1 [K00444]
* WNT5B (102276467): protein Wnt-5b [K00444]
* WNT6 (102286828): protein Wnt-6 [K00445]
* WNT7A (102279575): protein Wnt-7a [K00572]
* WNT7B (102284700): protein Wnt-7b [K00572]
* 102287042: protein Wnt-7b [K00572]
* WNT8A (102285045): protein Wnt-8a [K00714]
* WNT8B (102285959): protein Wnt-8b [K00714]
* PIK3CD (102274461): phosphatidylinositol 4,5-bisphosphate 3-kinase catalytic subunit delta isoform isoform X1 [K00922; EC 2.7.1.153]
* PIK3CA (102274553): phosphatidylinositol 4,5-bisphosphate 3-kinase catalytic subunit alpha isoform [K00922; EC 2.7.1.153]
* PIK3CB (102277548): phosphatidylinositol 4,5-bisphosphate 3-kinase catalytic subunit beta isoform [K00922; EC 2.7.1.153]
* WNT9A (102278321): protein Wnt-9a [K01064]
* WNT9B (102283149): protein Wnt-9b [K01064]
* PLCG1 (102265099): 1-phosphatidylinositol 4,5-bisphosphate phosphodiesterase gamma-1 isoform X1 [K01116; EC 3.1.4.11]
* PLAU (102278255): urokinase-type plasminogen activator [K01348; EC 3.4.21.73]
* WNT10B (102267865): protein Wnt-10b isoform X1 [K01357]
* WNT10A (102276805): protein Wnt-10a [K01357]
* CTSL (102269419): procathepsin L [K01365; EC 3.4.22.15]
* CTSV (102285097): cathepsin L2 [K01365; EC 3.4.22.15]
* WNT11 (102266913): protein Wnt-11 [K01384]
* MMP2 (102269336): matrix metallopeptidase 2 [K01398; EC 3.4.24.24]
* MMP9 (102273141): matrix metalloproteinase-9 [K01403; EC 3.4.24.35]
* WNT16 (102274851): protein Wnt-16 [K01558]
* CTNNB1 (102275011): catenin beta 1 [K02105]
* CASP3 (102287348): caspase-3 [K02187; EC 3.4.22.56]
* FZD2 (102277539): frizzled-2 [K02235]
* FZD3 (102273339): frizzled class receptor 3 [K02329]
* FZD4 (102286685): frizzled-4 [K02354]
* FZD8 (102276331): frizzled-8 [K02375]
* FZD5 (102282966): frizzled-5 [K02375]
* FZD6 (102265247): frizzled-6 [K02376]
* FZD1 (102269934): frizzled-1 [K02432]
* FZD7 (102275255): frizzled-7 [K02432]
* PIK3R1 (102266922): phosphatidylinositol 3-kinase regulatory subunit alpha isoform X1 [K02649]
* PIK3R3 (102280296): phosphatidylinositol 3-kinase regulatory subunit gamma isoform X1 [K02649]
* PIK3R2 (102286868): phosphatidylinositol 3-kinase regulatory subunit beta [K02649]
* PRKCA (102278724): protein kinase C alpha type isoform X1 [K02677; EC 2.7.11.13]
* HRAS (102277011): GTPase HRas isoform X1 [K02833]
* 102278591: GTPase HRas [K02833]
* FZD10 (102267470): frizzled-10 [K02842]
* FZD9 (102272449): frizzled-9 [K02842]
* RPS6 (102278820): small ribosomal subunit protein eS6 [K02991]
* SOS2 (102277585): son of sevenless homolog 2 [K03099]
* SOS1 (102286943): son of sevenless homolog 1 isoform X1 [K03099]
* TNF (102277911): tumor necrosis factor isoform X1 [K03156]
* WNT1 (102268143): proto-oncogene Wnt-1 [K03209]
* EIF4B (102287925): eukaryotic translation initiation factor 4B isoform X1 [K03258]
* DROSHA (102285870): drosha ribonuclease III [K03685; EC 3.1.26.3]
* PLAUR (102271628): urokinase plasminogen activator surface receptor isoform X2 [K03985]
* PRKACB (102269124): cAMP-dependent protein kinase catalytic subunit beta isoform X1 [K04345; EC 2.7.11.11]
* PRKACA (102281757): LOW QUALITY PROTEIN: cAMP-dependent protein kinase catalytic subunit alpha [K04345; EC 2.7.11.11]
* EGFR (102269868): epidermal growth factor receptor isoform X1 [K04361; EC 2.7.10.1]
* FGFR1 (102267776): fibroblast growth factor receptor 1 isoform X1 [K04362; EC 2.7.10.1]
* GRB2 (102286241): growth factor receptor-bound protein 2 [K04364]
* BRAF (102278631): serine/threonine-protein kinase B-raf isoform X1 [K04365; EC 2.7.11.1]
* RAF1 (102288216): RAF proto-oncogene serine/threonine-protein kinase isoform X1 [K04366; EC 2.7.11.1]
* MAP2K1 (102280670): dual specificity mitogen-activated protein kinase kinase 1 isoform X1 [K04368; EC 2.7.12.2]
* MAP2K2 (102271710): dual specificity mitogen-activated protein kinase kinase 2 isoform X2 [K04369; EC 2.7.12.2]
* MAPK3 (102272368): mitogen-activated protein kinase 3 [K04371; EC 2.7.11.24]
* MAPK1 (102284931): mitogen-activated protein kinase 1 [K04371; EC 2.7.11.24]
* ELK1 (102286114): ETS domain-containing protein Elk-1 isoform X1 [K04375]
* MYC (102274304): LOW QUALITY PROTEIN: myc proto-oncogene protein [K04377]
* FASLG (102281889): tumor necrosis factor ligand superfamily member 6 [K04389]
* FAS (102273906): tumor necrosis factor receptor superfamily member 6 isoform X1 [K04390]
* RAC1 (102273253): ras-related C3 botulinum toxin substrate 1 isoform X1 [K04392]
* CDC42 (102266310): cell division control protein 42 homolog [K04393]
* PAK1 (102285596): serine/threonine-protein kinase PAK 1 [K04409; EC 2.7.11.1]
* FLNA (102281567): filamin-A isoform X1 [K04437]
* MAPK13 (102271030): mitogen-activated protein kinase 13 isoform X1 [K04441; EC 2.7.11.24]
* MAPK14 (102271320): mitogen-activated protein kinase 14 isoform X1 [K04441; EC 2.7.11.24]
* MAPK12 (102285848): LOW QUALITY PROTEIN: mitogen-activated protein kinase 12 [K04441; EC 2.7.11.24]
* MAPK11 (106701244): mitogen-activated protein kinase 11 isoform X1 [K04441; EC 2.7.11.24]
* TP53 (102272370): cellular tumor antigen p53 [K04451]
* AKT3 (102265427): RAC-gamma serine/threonine-protein kinase isoform X1 [K04456; EC 2.7.11.1]
* AKT2 (102275199): AKT serine/threonine kinase 2 [K04456; EC 2.7.11.1]
* AKT1 (102283212): RAC-alpha serine/threonine-protein kinase [K04456; EC 2.7.11.1]
* SMAD2 (102286495): mothers against decapentaplegic homolog 2 isoform X1 [K04500]
* CCND1 (102270546): G1/S-specific cyclin-D1 [K04503]
* RHOA (102280554): transforming protein RhoA [K04513]
* ROCK1 (102284712): Rho associated coiled-coil containing protein kinase 1 [K04514; EC 2.7.11.39]
* CAMK2A (102271451): calcium/calmodulin-dependent protein kinase type II subunit alpha [K04515; EC 2.7.11.17]
* CAMK2G (102279381): calcium/calmodulin-dependent protein kinase type II subunit gamma isoform X1 [K04515; EC 2.7.11.17]
* CAMK2D (102280002): calcium/calmodulin-dependent protein kinase type II subunit delta isoform X1 [K04515; EC 2.7.11.17]
* CAMK2B (102281822): calcium/calmodulin-dependent protein kinase type II subunit beta isoform X1 [K04515; EC 2.7.11.17]
* DCN (102278770): decorin [K04660]
* RPS6KB2 (102271079): ribosomal protein S6 kinase beta-2 isoform X1 [K04688; EC 2.7.11.1]
* RPS6KB1 (102285710): ribosomal protein S6 kinase beta-1 isoform X1 [K04688; EC 2.7.11.1]
* STAT3 (102282282): signal transducer and activator of transcription 3 isoform X1 [K04692]
* CBL (102279176): E3 ubiquitin-protein ligase CBL isoform X2 [K04707; EC 2.3.2.27]
* ITPR1 (102269088): inositol 1,4,5-trisphosphate-gated calcium channel ITPR1 isoform X1 [K04958]
* ITPR2 (102269013): inositol 1,4,5-trisphosphate-gated calcium channel ITPR2 isoform X1 [K04959]
* ITPR3 (102271039): inositol 1,4,5-trisphosphate-gated calcium channel ITPR3 [K04960]
* ERBB2 (102267975): receptor tyrosine-protein kinase erbB-2 [K05083; EC 2.7.10.1]
* ERBB3 (102273820): receptor tyrosine-protein kinase erbB-3 [K05084; EC 2.7.10.1]
* ERBB4 (102265783): receptor tyrosine-protein kinase erbB-4 isoform X1 [K05085; EC 2.7.10.1]
* IGF1R (102278105): insulin-like growth factor 1 receptor [K05087; EC 2.7.10.1]
* KDR (102288007): vascular endothelial growth factor receptor 2 [K05098; EC 2.7.10.1]
* MET (102285634): hepatocyte growth factor receptor isoform X1 [K05099; EC 2.7.10.1]
* IL12B (102283689): interleukin-12 subunit beta [K05425]
* VEGFA (102270607): vascular endothelial growth factor A, long form [K05448]
* IGF1 (102272009): insulin-like growth factor 1 isoform X3 [K05459]
* HGF (102267837): hepatocyte growth factor isoform X1 [K05460]
* ACTG1 (102285564): actin, cytoplasmic 2 [K05692]
* ACTB (102286048): LOW QUALITY PROTEIN: actin, cytoplasmic 1 [K05692]
* PTPN6 (102283821): tyrosine-protein phosphatase non-receptor type 6 isoform X1 [K05697; EC 3.1.3.48]
* SRC (102284506): proto-oncogene tyrosine-protein kinase Src [K05704; EC 2.7.10.2]
* FN1 (102280180): fibronectin isoform X1 [K05717]
* ITGB1 (102273972): integrin beta-1 isoform X2 [K05719]
* PTK2 (102280095): LOW QUALITY PROTEIN: focal adhesion kinase 1 [K05725; EC 2.7.10.2]
* VAV1 (102271877): proto-oncogene vav [K05730]
* VAV3 (102281896): guanine nucleotide exchange factor VAV3 [K05730]
* VAV2 (102288386): guanine nucleotide exchange factor VAV2 isoform X1 [K05730]
* TIAM1 (102283572): T-lymphoma invasion and metastasis-inducing protein 1 [K05731]
* SLC9A1 (102275424): solute carrier family 9 member A1 [K05742]
* PXN (102275497): paxillin isoform X1 [K05760]
* RDX (102278956): radixin [K05762]
* MSN (102281715): moesin [K05763]
* PLCG2 (102285300): 1-phosphatidylinositol 4,5-bisphosphate phosphodiesterase gamma-2 [K05859; EC 3.1.4.11]
* PLCE1 (102268410): 1-phosphatidylinositol 4,5-bisphosphate phosphodiesterase epsilon-1 isoform X1 [K05860; EC 3.1.4.11]
* CTTN (102266989): cortactin [K06106]
* HCLS1 (102286661): hematopoietic cell-specific Lyn substrate 1 [K06106]
* PTCH1 (102283867): patched 1 [K06225]
* SMO (102266883): protein smoothened isoform X1 [K06226]
* COL1A1 (102265105): collagen alpha-1(I) chain [K06236]
* COL1A2 (102267202): collagen alpha-2(I) chain [K06236]
* VTN (102275472): vitronectin [K06251]
* HSPG2 (102271087): heparan sulfate proteoglycan 2 [K06255]
* CD44 (102282706): CD44 molecule (Indian blood group) [K06256]
* SDC1 (102275709): syndecan 1 [K06257]
* PPP1CB (102266876): serine/threonine-protein phosphatase PP1-beta catalytic subunit [K06269; EC 3.1.3.16]
* PPP1CA (102270793): serine/threonine-protein phosphatase PP1-alpha catalytic subunit [K06269; EC 3.1.3.16]
* PPP1CC (102275429): serine/threonine-protein phosphatase PP1-gamma catalytic subunit [K06269; EC 3.1.3.16]
* PPP1R12A (102268036): protein phosphatase 1 regulatory subunit 12A [K06270]
* PDPK1 (102264327): 3-phosphoinositide-dependent protein kinase 1 [K06276; EC 2.7.11.1]
* CAV1 (102285349): caveolin 1 [K06278]
* ITGA2 (102281399): integrin alpha-2 isoform X2 [K06481]
* ITGA5 (102276200): integrin alpha-5 [K06484]
* ITGAV (102281111): integrin alpha-V isoform X1 [K06487]
* ITGB3 (102268918): integrin beta-3 [K06493]
* CD63 (102281003): CD63 molecule [K06497]
* 102282640: CD63 antigen [K06497]
* ITGB5 (102270944): integrin beta-5 [K06588]
* CDKN1A (102268672): cyclin-dependent kinase inhibitor 1 [K06625]
* MDM2 (102287490): E3 ubiquitin-protein ligase Mdm2 isoform X2 [K06643; EC 2.3.2.27]
* MTOR (102281727): serine/threonine-protein kinase mTOR [K07203; EC 2.7.11.1]
* 102265847: tyrosine-protein phosphatase non-receptor type 11 [K07293; EC 3.1.3.48]
* PTPN11 (102276389): tyrosine-protein phosphatase non-receptor type 11 isoform X3 [K07293; EC 3.1.3.48]
* ARHGEF12 (102277776): Rho guanine nucleotide exchange factor 12 [K07532]
* KRAS (102286500): GTPase KRas isoform X1 [K07827]
* NRAS (102269203): GTPase NRas [K07828]
* RRAS (102279307): ras-related protein R-Ras [K07829]
* RRAS2 (102283530): ras-related protein R-Ras2 isoform X1 [K07830]
* MRAS (102276240): ras-related protein M-Ras [K07831]
* HPSE (102265641): heparanase [K07964; EC 3.2.1.166]
* HPSE2 (102270609): inactive heparanase-2 [K07965; EC 3.2.1.-]
* EZR (102275240): ezrin [K08007]
* GPC1 (102271360): glypican 1 [K08107]
* GPC3 (102274519): glypican 3 [K08109]
* LUM (102279626): lumican [K08122]
* HIF1A (102288255): hypoxia inducible factor 1 alpha subunit [K08268]
* HBEGF (102283032): proheparin-binding EGF-like growth factor [K08523]
* ESR1 (102266924): estrogen receptor alpha [K08550]
* ARAF (102285079): serine/threonine-protein kinase A-Raf isoform X2 [K08845; EC 2.7.11.1]
* TWIST2 (102282872): twist [K09069]
* TWIST1 (102285304): twist [K09069]
* TFAP4 (102286208): transcription factor AP-4 [K09108]
* ANK2 (102275647): ankyrin 2 [K09255]
* ANK3 (102284139): ankyrin 3 [K09259]
* HOXD10 (102282997): homeobox D10 [K09295]
* HSPB2 (102283788): heat shock protein beta-2 [K09543]
* GAB1 (102282859): GRB2-associated-binding protein 1 isoform X2 [K09593]
* TLR2 (102268835): toll-like receptor 2 [K10159]
* TLR4 (102288174): LOW QUALITY PROTEIN: toll-like receptor 4 [K10160]
* NANOG (102287867): homeobox protein Nanog [K10164]
* ANK1 (102283973): ankyrin 1 [K10380]
* SHH (102271735): sonic hedgehog protein [K11988]
* IHH (102277371): indian hedgehog protein [K11989]
* PPP1R12B (102286584): protein phosphatase 1 regulatory subunit 12B [K12329]
* ARHGEF1 (102271873): Rho guanine nucleotide exchange factor 1 [K12330]
* FRS2 (102284062): fibroblast growth factor receptor substrate 2 [K12461]
* DDX5 (102276598): DEAD-box helicase 5 [K12823; EC 5.6.2.7]
* CAV2 (102284893): caveolin 2 [K12958]
* CAV3 (102272328): caveolin 3 [K12959]
* TGFB1 (102283357): transforming growth factor beta-1 proprotein isoform X2 [K13375]
* TGFB2 (102283491): transforming growth factor beta-2 proprotein isoform X1 [K13376]
* IGF2 (102274689): LOW QUALITY PROTEIN: insulin-like growth factor 2 [K13769]
* SDC2 (102282566): syndecan-2 [K16336]
* SDC4 (102287798): syndecan 4 [K16338]
* IQGAP1 (102281381): IQ motif containing GTPase activating protein 1 [K16848]
* THBS1 (102278109): thrombospondin-1 isoform X2 [K16857]
* PDCD4 (102284228): programmed cell death 4 [K16865]
* TIMP3 (102277890): TIMP metallopeptidase inhibitor 3 [K16866]
* NUDT16L1 (102276873): NUDT16-like protein 1 [K16867]
* ROCK2 (102267122): Rho associated coiled-coil containing protein kinase 2 [K17388; EC 2.7.11.39]
* PPP1R12C (102273254): protein phosphatase 1 regulatory subunit 12C [K17457]
* FGF2 (102284897): fibroblast growth factor 2 [K18497]
* PRKCB (102274116): protein kinase C beta type isoform X1 [K19662; EC 2.7.11.13]
* PRKCG (102265831): protein kinase C gamma type [K19663; EC 2.7.11.13]

This pathway is Proteoglycans in cancer - Bos mutus (wild yak).
KEGG pathway bom05205
Class: Human Diseases > Cancer: overview
